Lysine metabolism in Balneola vulgaris DSM 17893
Subsystem of EMBL GEMs Balneola vulgaris DSM 17893, a genome-scale metabolic model of Balneola vulgaris DSM 17893. It holds 6 reactions and 4 genes.
The model file names no subsystems; reactions are grouped by the subsystem or pathway that their identifiers have in BiGG, VMH, KEGG or MetaCyc, so a group may be only a fragment of its pathway.

1. Lysine oxygenase (LYSMO), EC 1.13.12.2
   L-Lysine + O2 => CO2 + H+ + H2O + 5-Aminopentanamide  (cytosol)

2. APENTAMAH, EC 3.5.1.30
   H2O + 5-Aminopentanamide => 5-Aminopentanoate + Ammonia  (cytosol)

3. 5-aminopentanoate:2-oxoglutarate aminotransferase (APTNAT), EC 2.6.1.48
   2-Oxoglutarate + 5-Aminopentanoate <=> L-Glutamate + 5-Oxopentanoate  (cytosol)

4. Glutarate-semialdehyde:NAD+ oxidoreductase (OXPTNDH), EC 1.2.1.20
   H2O + NAD+ + 5-Oxopentanoate => 2 H+ + NADH + Glutarate  (cytosol)
   Genes: WP_018127814.1 or WP_018128489.1

5. Glutaryl-CoA synthetase (GLCOAS), EC 6.2.1.6
   ATP + CoA + Glutarate => ADP + Phosphate + Glutaryl-CoA  (cytosol)
   Genes: WP_018126837.1

6. Glutaryl-CoA dehydrogenase (citosol) (GLUTCOADHc), EC 1.3.99.7
   FAD + H+ + Glutaryl-CoA => Crotonoyl-CoA + CO2 + FADH2  (cytosol)
   Genes: WP_018127139.1

Genes: WP_018126837.1, WP_018127139.1, WP_018127814.1, WP_018128489.1